A KEGG organism pathway
Organism: Mycolicibacterium anyangense (Prokaryotes > Bacteria > Actinomycetota > Mycolicibacterium)
Projected from a reference pathway through KEGG orthologs, so not all of it need apply to this organism.

Reaction sequence 1:
(1) D-Fructose 6-phosphate => D-Glucosamine 6-phosphate. L-Glutamine + D-Fructose 6-phosphate <=> L-Glutamate + D-Glucosamine 6-phosphate (R00768, EC 2.6.1.16). Catalysed by glutamine---fructose-6-phosphate transaminase (isomerizing): glmS (MANY_50730).
(2) D-Glucosamine 6-phosphate <=> alpha-D-Glucosamine 1-phosphate. alpha-D-Glucosamine 1-phosphate <=> D-Glucosamine 6-phosphate (R02060, EC 5.4.2.10). Catalysed by phosphoglucosamine mutase: glmM (MANY_50680).
(3) alpha-D-Glucosamine 1-phosphate => N-Acetyl-alpha-D-glucosamine 1-phosphate. Acetyl-CoA + alpha-D-Glucosamine 1-phosphate <=> CoA + N-Acetyl-alpha-D-glucosamine 1-phosphate (R05332, EC 2.3.1.157). Catalysed by bifunctional UDP-N-acetylglucosamine pyrophosphorylase / glucosamine-1-phosphate N-acetyltransferase: glmU (MANY_28350).
(4) N-Acetyl-alpha-D-glucosamine 1-phosphate => UDP-N-acetyl-alpha-D-glucosamine. UTP + N-Acetyl-alpha-D-glucosamine 1-phosphate <=> Diphosphate + UDP-N-acetyl-alpha-D-glucosamine (R00416, EC 2.7.7.23). Catalysed by bifunctional UDP-N-acetylglucosamine pyrophosphorylase / glucosamine-1-phosphate N-acetyltransferase: glmU.
(5) UDP-N-acetyl-alpha-D-glucosamine => UDP-N-acetyl-3-(1-carboxyvinyl)-D-glucosamine. Phosphoenolpyruvate + UDP-N-acetyl-alpha-D-glucosamine <=> UDP-N-acetyl-3-(1-carboxyvinyl)-D-glucosamine + Orthophosphate (R00660, EC 2.5.1.7). Catalysed by UDP-N-acetylglucosamine 1-carboxyvinyltransferase: murA (MANY_22730).
(6) UDP-N-acetyl-3-(1-carboxyvinyl)-D-glucosamine => UDP-N-acetylmuramate. UDP-N-acetylmuramate + NAD+ <=> UDP-N-acetyl-3-(1-carboxyvinyl)-D-glucosamine + NADH + H+ (R03191, EC 1.3.1.98). Catalysed by UDP-N-acetylmuramate dehydrogenase: murB (MANY_47070). Alternatively: UDP-N-acetylmuramate + NADP+ <=> UDP-N-acetyl-3-(1-carboxyvinyl)-D-glucosamine + NADPH + H+ (R03192, EC 1.3.1.98). Catalysed by UDP-N-acetylmuramate dehydrogenase: murB.

Reaction sequence 2:
(1) alpha-D-Glucose => alpha-D-Glucose 6-phosphate. ATP + alpha-D-Glucose <=> ADP + alpha-D-Glucose 6-phosphate (R01786, EC 2.7.1.2). Catalysed by glucokinase: MANY_49250. Alternatively: Polyphosphate + alpha-D-Glucose <=> Polyphosphate + alpha-D-Glucose 6-phosphate (R02189, EC 2.7.1.63). Catalysed by polyphosphate glucokinase: MANY_07240.
(2) alpha-D-Glucose 6-phosphate <=> D-Glucose 1-phosphate. D-Glucose 1-phosphate <=> alpha-D-Glucose 6-phosphate (R00959, EC 5.4.2.2). Catalysed by phosphoglucomutase: pgm (MANY_01210).
(3) D-Glucose 1-phosphate <=> UDP-glucose. UTP + D-Glucose 1-phosphate <=> Diphosphate + UDP-glucose (R00289, EC 2.7.7.9). Catalysed by UTP--glucose-1-phosphate uridylyltransferase: galU (MANY_28970).

Reaction sequence 3:
(1) D-Fructose 6-phosphate <=> D-Mannose 6-phosphate. D-Mannose 6-phosphate <=> D-Fructose 6-phosphate (R00772, EC 5.3.1.8). Catalysed by mannose-6-phosphate isomerase: manA (MANY_52750).
(2) D-Mannose 6-phosphate <=> D-Mannose 1-phosphate (R01818, EC 5.4.2.8). Catalysed by phosphomannomutase: pmmB (MANY_51960), manB_2 (MANY_52730).
(3) D-Mannose 1-phosphate <=> GDP-mannose. GTP + D-Mannose 1-phosphate <=> Diphosphate + GDP-mannose (R00885, EC 2.7.7.13). Catalysed by mannose-1-phosphate guanylyltransferase: manB_1 (MANY_52650).

Reaction sequence 4:
(1) UDP-glucose <=> UDP-alpha-D-galactose (R00291, EC 5.1.3.2). Catalysed by UDP-glucose 4-epimerase: galE1 (MANY_34110), MANY_47250, galE_2 (MANY_52020).
(2) UDP-alpha-D-galactose <=> UDP-alpha-D-galactofuranose (R00505, EC 5.4.99.9). Catalysed by UDP-galactopyranose mutase: glf (MANY_36420).

Further reactions:
- UDP-glucose => UDP-glucuronate. UDP-glucose + H2O + 2 NAD+ <=> UDP-glucuronate + 2 NADH + 2 H+ (R00286, EC 1.1.1.22). Catalysed by UDPglucose 6-dehydrogenase: MANY_44940.
- D-Glucosamine 6-phosphate => D-Fructose 6-phosphate. D-Glucosamine 6-phosphate + H2O <=> D-Fructose 6-phosphate + Ammonia (R00765, EC 3.5.99.6). Catalysed by glucosamine-6-phosphate deaminase: nagB_1 (MANY_10310), nagB_2 (MANY_40750).
- N-Acetyl-D-glucosamine 6-phosphate => D-Glucosamine 6-phosphate. N-Acetyl-D-glucosamine 6-phosphate + H2O <=> D-Glucosamine 6-phosphate + Acetate (R02059, EC 3.5.1.25). Catalysed by N-acetylglucosamine-6-phosphate deacetylase: nagA (MANY_40740).
- N-Acetyl-D-glucosamine => N-Acetyl-D-glucosamine 6-phosphate. Protein N(pi)-phospho-L-histidine + N-Acetyl-D-glucosamine <=> Protein histidine + N-Acetyl-D-glucosamine 6-phosphate (R05199, EC 2.7.1.193). Catalysed by sugar PTS system EIIA component: MANY_40760; N-acetylglucosamine PTS system EIICBA or EIICB component: MANY_40770.
- D-Glucosaminide => D-Glucosamine. D-Glucosamine + D-Glucosaminide <=> D-Glucosaminide + H2O (R01966, EC 3.2.1.165). Catalysed by exo-1,4-beta-D-glucosaminidase: MANY_14110.
- Chitobiose => N-Acetyl-D-glucosamine. Chitobiose + H2O <=> 2 N-Acetyl-D-glucosamine (R00022, EC 3.2.1.52). Catalysed by beta-N-acetylhexosaminidase: MANY_43930.
- N-Acetylmuramate => N-Acetylmuramic acid 6-phosphate. N-Acetylmuramate + Protein N(pi)-phospho-L-histidine <=> N-Acetylmuramic acid 6-phosphate + Protein histidine (R08559, EC 2.7.1.192). Catalysed by sugar PTS system EIIA component: MANY_40760.
- alpha-D-Glucose 6-phosphate <=> beta-D-Fructose 6-phosphate (R02740, EC 5.3.1.9). Catalysed by glucose-6-phosphate isomerase: pgi (MANY_29370).
- alpha-D-Glucose 6-phosphate <=> D-Fructose 6-phosphate (R13199, EC 5.3.1.9). Catalysed by glucose-6-phosphate isomerase: pgi.
- D-Glucose 1-phosphate <=> ADP-glucose. ATP + D-Glucose 1-phosphate <=> Diphosphate + ADP-glucose (R00948, EC 2.7.7.27). Catalysed by glucose-1-phosphate adenylyltransferase: glgC (MANY_25300).
- D-Glucose 1-phosphate => dTDP-glucose. dTTP + D-Glucose 1-phosphate <=> Diphosphate + dTDP-glucose (R02328, EC 2.7.7.24). Catalysed by glucose-1-phosphate thymidylyltransferase: MANY_23450.
- UDP-L-arabinose <=> UDP-L-arabinofuranose (R09009, EC 5.4.99.9). Catalysed by UDP-galactopyranose mutase: glf.
- GDP-mannose => GDP-D-mannuronate. GDP-mannose + H2O + 2 NAD+ <=> GDP-D-mannuronate + 2 NADH + 2 H+ (R00880, EC 1.1.1.132). Catalysed by GDP-mannose 6-dehydrogenase: algD (MANY_49000).
- D-Glucose => alpha-D-Glucose 6-phosphate. Protein N(pi)-phospho-L-histidine + D-Glucose <=> Protein histidine + alpha-D-Glucose 6-phosphate (R02738, EC 2.7.1.199). Catalysed by sugar PTS system EIIA component: MANY_40760.

This pathway is Amino sugar and nucleotide sugar metabolism - Mycolicibacterium anyangense.
KEGG pathway many00520
Class: Metabolism > Glycan biosynthesis and metabolism

Modules complete in this genome:
- UDP-Glc biosynthesis, Glc => UDP-Glc (M00549)
- UDP-GlcNAc biosynthesis, prokaryotes, Fru-6P => UDP-GlcNAc (M00909)
- UDP-MurNAc biosynthesis, Fru-6P => UDP-MurNAc (M00995)
- UDP-Galf biosynthesis, UDP-Glc => UDP-Galf (M01004)
- GDP-Man biosynthesis, Fru-6P => GDP-Man (M01000)
